# Cysteine and methionine metabolism - Skermanella cutis
KEGG pathway skt00270
Organism: Skermanella cutis (Prokaryotes > Bacteria > Alphaproteobacteria > Skermanella)
Projected from a reference pathway through KEGG orthologs, so not all of it need apply to this organism.
Class: Metabolism > Amino acid metabolism

Methionine biosynthesis, aspartate => homoserine => methionine (module M00017, complete in this genome):
Step 1: L-Aspartate => 4-Phospho-L-aspartate. ATP + L-Aspartate <=> ADP + 4-Phospho-L-aspartate (R00480, EC 2.7.2.4). Catalysed by aspartate kinase: IGS68_05695.
Step 2: 4-Phospho-L-aspartate => L-Aspartate 4-semialdehyde. L-Aspartate 4-semialdehyde + Orthophosphate + NADP+ <=> 4-Phospho-L-aspartate + NADPH + H+ (R02291, EC 1.2.1.11). Catalysed by aspartate-semialdehyde dehydrogenase: IGS68_03920, IGS68_24050.
Step 3: L-Aspartate 4-semialdehyde <=> L-Homoserine. L-Homoserine + NAD+ <=> L-Aspartate 4-semialdehyde + NADH + H+ (R01773, EC 1.1.1.3). Catalysed by homoserine dehydrogenase: IGS68_16080. Alternatively: L-Homoserine + NADP+ <=> L-Aspartate 4-semialdehyde + NADPH + H+ (R01775, EC 1.1.1.3). Catalysed by homoserine dehydrogenase: IGS68_16080.
Step 4: L-Homoserine <=> O-Succinyl-L-homoserine. Succinyl-CoA + L-Homoserine <=> CoA + O-Succinyl-L-homoserine (R01777, EC 2.3.1.46). Catalysed by homoserine O-acetyltransferase/O-succinyltransferase: IGS68_10465, IGS68_12185, IGS68_15815.
Step 5: O-Succinyl-L-homoserine => L-Cystathionine. O-Succinyl-L-homoserine + L-Cysteine <=> L-Cystathionine + Succinate (R03260, EC 2.5.1.48). Catalysed by cystathionine gamma-synthase: IGS68_13820.
Step 6: From the product of step 3: L-Homoserine => O-Phospho-L-homoserine. Reaction R01771. No gene is listed for this step.
Step 7: O-Phospho-L-homoserine => L-Cystathionine. Reaction R13363. No gene is listed for this step.
Step 8: L-Cystathionine => L-Homocysteine. L-Cystathionine + H2O <=> L-Homocysteine + Ammonia + Pyruvate (R01286, EC 4.4.1.13). Catalysed by cysteine-S-conjugate beta-lyase: metC (IGS68_08350).
Step 9: L-Homocysteine => L-Methionine. 5-Methyltetrahydrofolate + L-Homocysteine <=> Tetrahydrofolate + L-Methionine (R00946, EC 2.1.1.13). Catalysed by 5-methyltetrahydrofolate--homocysteine methyltransferase: metH (IGS68_20775).

Cysteine biosynthesis, serine => cysteine (module M00021, complete in this genome):
Step 1: L-Serine <=> O-Acetyl-L-serine. L-Serine + Acetyl-CoA <=> O-Acetyl-L-serine + CoA (R00586, EC 2.3.1.30). Catalysed by serine O-acetyltransferase: cysE (IGS68_09330), cysE (IGS68_24530).
Step 2: O-Acetyl-L-serine + Hydrogen sulfide => L-Cysteine. O-Acetyl-L-serine + Hydrogen sulfide <=> L-Cysteine + Acetate (R00897, EC 2.5.1.47). Catalysed by cysteine synthase: IGS68_12735, cysK (IGS68_27720).

Methionine degradation (module M00035, partly present):
Step 1: L-Methionine => S-Adenosyl-L-methionine. Orthophosphate + Diphosphate + S-Adenosyl-L-methionine <=> ATP + L-Methionine + H2O (R00177, EC 2.5.1.6). Catalysed by S-adenosylmethionine synthetase: IGS68_26000.
Step 2: S-Adenosyl-L-methionine => S-Adenosyl-L-homocysteine. S-Adenosyl-L-methionine + DNA cytosine <=> S-Adenosyl-L-homocysteine + 5-Methylcytosine in DNA (R04858, EC 2.1.1.37). Catalysed by DNA (cytosine-5)-methyltransferase 1: IGS68_00660, IGS68_00700, IGS68_00705.
Step 3: S-Adenosyl-L-homocysteine => L-Homocysteine. S-Adenosyl-L-homocysteine + H2O <=> Adenosine + L-Homocysteine (R00192, EC 3.13.2.1). Catalysed by adenosylhomocysteinase: IGS68_14825.
Step 4: L-Serine + L-Homocysteine => L-Cystathionine. Reaction R01290. No gene is listed for this step.

Further reactions:
- 5'-Methylthioadenosine => 5-Methylthio-D-ribose. 5'-Methylthioadenosine + H2O <=> Adenine + 5-Methylthio-D-ribose (R01401, EC 3.2.2.9). Catalysed by adenosylhomocysteine nucleosidase: IGS68_10895.
- 5-Methylthio-D-ribose => S-Methyl-5-thio-D-ribose 1-phosphate. ATP + 5-Methylthio-D-ribose <=> ADP + S-Methyl-5-thio-D-ribose 1-phosphate (R04143, EC 2.7.1.100). Catalysed by 5-methylthioribose kinase: mtnK (IGS68_24375).
- 5'-Methylthioadenosine => S-Methyl-5-thio-D-ribose 1-phosphate. 5'-Methylthioadenosine + Orthophosphate <=> Adenine + S-Methyl-5-thio-D-ribose 1-phosphate (R01402, EC 2.4.2.28). Catalysed by purine-nucleoside/S-methyl-5'-thioadenosine phosphorylase / adenosine deaminase: pgeF (IGS68_04285).
- S-Methyl-5-thio-D-ribose 1-phosphate <=> S-Methyl-5-thio-D-ribulose 1-phosphate (R04420, EC 5.3.1.23). Catalysed by methylthioribose-1-phosphate isomerase: mtnA (IGS68_02740).
- S-Adenosyl-L-homocysteine => S-Ribosyl-L-homocysteine. S-Adenosyl-L-homocysteine + H2O <=> S-Ribosyl-L-homocysteine + Adenine (R00194, EC 3.2.2.9). Catalysed by adenosylhomocysteine nucleosidase: IGS68_10895.
- Methanethiol => L-Methionine. O-Acetyl-L-homoserine + Methanethiol <=> L-Methionine + Acetate (R00651, EC 2.5.1.49). Catalysed by O-acetylhomoserine (thiol)-lyase: IGS68_07155, IGS68_22440, IGS68_24540.
- S-Adenosyl-L-methionine => N-Acyl-L-homoserine lactone + 5'-Methylthioadenosine. Acyl-[acyl-carrier protein] + S-Adenosyl-L-methionine <=> Acyl-carrier protein + 5'-Methylthioadenosine + N-Acyl-L-homoserine lactone (R08940, EC 2.3.1.184). Catalysed by acyl homoserine lactone synthase: IGS68_20745; acyl homoserine lactone synthase: IGS68_34240.
- L-Homoserine => O-Acetyl-L-homoserine. Acetyl-CoA + L-Homoserine <=> CoA + O-Acetyl-L-homoserine (R01776, EC 2.3.1.31). Catalysed by homoserine O-acetyltransferase/O-succinyltransferase: IGS68_10465, IGS68_12185, IGS68_15815.
- O-Acetyl-L-homoserine => L-Homocysteine. O-Acetyl-L-homoserine + Hydrogen sulfide <=> L-Homocysteine + Acetate (R01287, EC 2.5.1.49). Catalysed by O-acetylhomoserine (thiol)-lyase: IGS68_07155, IGS68_22440, IGS68_24540.
- O-Acetyl-L-homoserine => L-Homocysteine. O-Acetyl-L-homoserine + Thiosulfate + Thioredoxin + H+ <=> L-Homocysteine + Sulfite + Thioredoxin disulfide + Acetate (R02026). Catalysed by cystathionine gamma-synthase: IGS68_13820; O-acetylhomoserine (thiol)-lyase: IGS68_07155, IGS68_22440, IGS68_24540.
- O-Acetyl-L-homoserine => L-Cystathionine. O-Acetyl-L-homoserine + L-Cysteine <=> L-Cystathionine + Acetate (R03217, EC 2.5.1.48). Catalysed by cystathionine gamma-synthase: IGS68_13820.
- O-Succinyl-L-homoserine => 2-Oxobutanoate. O-Succinyl-L-homoserine + H2O <=> 2-Oxobutanoate + Succinate + Ammonia (R00999, EC 2.5.1.48). Catalysed by cystathionine gamma-synthase: IGS68_13820.
- 2-Oxobutanoate <=> (S)-2-Aminobutanoate. (S)-2-Aminobutanoate + 2-Oxoglutarate <=> 2-Oxobutanoate + L-Glutamate (R10991, EC 2.6.1.42). Catalysed by branched-chain amino acid aminotransferase: IGS68_04375, IGS68_09745, IGS68_24745.
- (S)-2-Aminobutanoate => gamma-L-Glutamyl-L-2-aminobutyrate. ATP + L-Glutamate + (S)-2-Aminobutanoate <=> ADP + Orthophosphate + gamma-L-Glutamyl-L-2-aminobutyrate (R10993, EC 6.3.2.2). Catalysed by glutamate---cysteine ligase: IGS68_07290.
- O-Succinyl-L-homoserine => L-Homocysteine. O-Succinyl-L-homoserine + Hydrogen sulfide <=> L-Homocysteine + Succinate (R01288, EC 2.5.1.48, 2.5.1.-). Catalysed by cystathionine gamma-synthase: IGS68_13820; O-succinylhomoserine sulfhydrylase: metZ (IGS68_27615).
- L-Cysteine <=> Pyruvate. L-Cysteine + H2O <=> Hydrogen sulfide + Pyruvate + Ammonia (R00782, EC 4.4.1.13). Catalysed by cysteine-S-conjugate beta-lyase: metC.
- 3-Sulfino-L-alanine => 3-Sulfinylpyruvate. 3-Sulfino-L-alanine + 2-Oxoglutarate <=> 3-Sulfinylpyruvate + L-Glutamate (R02619, EC 2.6.1.1). Catalysed by aspartate aminotransferase: IGS68_06720.
- Mercaptopyruvate => 3-Mercaptolactate. 3-Mercaptolactate + NAD+ <=> Mercaptopyruvate + NADH + H+ (R03104, EC 1.1.1.27). Catalysed by L-lactate dehydrogenase: IGS68_03560.
- Mercaptopyruvate => Pyruvate. Mercaptopyruvate + Thioredoxin <=> Hydrogen sulfide + Pyruvate + Thioredoxin disulfide (R03105, EC 2.8.1.2). Catalysed by thiosulfate/3-mercaptopyruvate sulfurtransferase: sseA (IGS68_12745).
- L-Cysteine <=> Mercaptopyruvate. L-Cysteine + 2-Oxoglutarate <=> Mercaptopyruvate + Glutamate (R00896, EC 2.6.1.1). Catalysed by aspartate aminotransferase: IGS68_06720.
- L-Cysteate <=> 3-Sulfopyruvate. L-Cysteate + 2-Oxoglutarate <=> 3-Sulfopyruvate + L-Glutamate (R02433, EC 2.6.1.1). Catalysed by aspartate aminotransferase: IGS68_06720.
- L-Cystine => Thiocysteine. L-Cystine + H2O <=> Pyruvate + Ammonia + Thiocysteine (R02408, EC 4.4.1.13). Catalysed by cysteine-S-conjugate beta-lyase: metC.
- L-Serine => Dehydroalanine. L-Serine <=> Dehydroalanine + H2O (R00590, EC 4.3.1.17). Catalysed by L-serine dehydratase: IGS68_24795.
- O-Phospho-L-serine <=> 3-Phosphonooxypyruvate. O-Phospho-L-serine + 2-Oxoglutarate <=> 3-Phosphonooxypyruvate + L-Glutamate (R04173, EC 2.6.1.52). Catalysed by phosphoserine aminotransferase: IGS68_15275.
- 3-Phosphonooxypyruvate <=> 3-Phospho-D-glycerate. 3-Phospho-D-glycerate + NAD+ <=> 3-Phosphonooxypyruvate + NADH + H+ (R01513, EC 1.1.1.95). Catalysed by D-3-phosphoglycerate dehydrogenase / 2-oxoglutarate reductase: serA (IGS68_13625), IGS68_15270, IGS68_18215, IGS68_20390.
- O-Phospho-L-serine => L-Cysteine. O-Phospho-L-serine + Hydrogen sulfide <=> L-Cysteine + Orthophosphate (R07274, EC 2.5.1.47). Catalysed by cysteine synthase: IGS68_12735, cysK.
- L-Methionine S-oxide => L-Methionine. L-Methionine + Thioredoxin disulfide + H2O <=> L-Methionine S-oxide + Thioredoxin (R02025, EC 1.8.4.14). Catalysed by L-methionine (R)-S-oxide reductase: IGS68_12215.
- (S)-3-Sulfolactate <=> 3-Sulfopyruvate. (S)-3-Sulfolactate + NAD+ <=> 3-Sulfopyruvate + NADH + H+ (R05693, EC 1.1.1.310). Catalysed by (S)-sulfolactate dehydrogenase: IGS68_14035.
- (2R)-3-Sulfolactate <=> 3-Sulfopyruvate. (2R)-3-Sulfolactate + NAD+ <=> 3-Sulfopyruvate + NADH + H+ (R07136, EC 1.1.1.37). Catalysed by malate dehydrogenase: mdh (IGS68_23540).

Modules complete in this genome:
- Cysteine biosynthesis, serine => cysteine (M00021)
- Methionine biosynthesis, aspartate => homoserine => methionine (M00017)
